mixed acid fermentation in Scytosiphon promiscuus
Subsystem of 16bestgem Scytosiphon promiscuus MALE, a genome-scale metabolic model of Scytosiphon promiscuus. It holds 10 reactions and 51 genes.

reaction | equation | compartment | EC | gene rule | PMID
Ethanol:NAD+ oxidoreductase | ethanol + NAD+ <-> acetaldehyde + NADH + H+ | cytosol | - | (S_promiscuus_M_contig21_5997_1 and S_promiscuus_M_contig21_5998_1 and S_promiscuus_M_contig49_14229_1 and S_promiscuus_M_contig49_14225_1) or (S_promiscuus_M_contig77_17783_1) or (S_promiscuus_M_contig21_6257_1) or (S_promiscuus_M_contig21_6269_1) or (S_promiscuus_M_contig27_8060_1) or (S_promiscuus_M_contig14_2751_1) or (S_promiscuus_M_contig21_6257_1 and S_promiscuus_M_contig21_6269_1) or (S_promiscuus_M_contig28_8228_1) or (S_promiscuus_M_contig23_6694_1) | -
(R)-Lactate:NAD+ oxidoreductase | (R)-lactate + NAD+ <-> pyruvate + NADH + H+ | cytosol | - | (S_promiscuus_M_contig9_18986_1 and S_promiscuus_M_contig9_18987_1) or (S_promiscuus_M_contig77_17776_1) or (S_promiscuus_M_contig30_9585_1) or (S_promiscuus_M_contig5_14448_1 and S_promiscuus_M_contig9_18628_1) or (S_promiscuus_M_contig14_2729_1) | -
(S)-Malate hydro-lyase | (S)-malate <-> fumarate + H2O | cytosol | - | (S_promiscuus_M_contig38_11667_1) or (S_promiscuus_M_contig3_9475_1) or (S_promiscuus_M_contig25_7279_1) or (S_promiscuus_M_contig49_14146_1) or (S_promiscuus_M_contig107_1333_1 and S_promiscuus_M_contig25_7280_1 and S_promiscuus_M_contig25_7277_1 and S_promiscuus_M_contig25_7276_1 and S_promiscuus_M_contig14_2712_1 and S_promiscuus_M_contig107_1329_1) or (S_promiscuus_M_contig107_1333_1 and S_promiscuus_M_contig25_7280_1 and S_promiscuus_M_contig25_7277_1 and S_promiscuus_M_contig25_7276_1 and S_promiscuus_M_contig14_2712_1 and S_promiscuus_M_contig107_1329_1 and S_promiscuus_M_contig25_7279_1) | -
FRD | a menaquinol + fumarate <-> a menaquinone + succinate | cytosol | - | (S_promiscuus_M_contig26_7677_1) or (S_promiscuus_M_contig60_16627_1) or (S_promiscuus_M_contig19_4366_1) or (S_promiscuus_M_contig20_5968_1) or (S_promiscuus_M_contig13_2609_1) | -
IDH (ambiguous) | D-threo-isocitrate + NADP+ <-> 2-oxoglutarate + CO2 + NADPH | cytosol | - | S_promiscuus_M_contig10_1212_1 | -
(S)-malate:NAD+ oxidoreductase | (S)-malate + NAD+ <-> oxaloacetate + NADH + H+ | cytosol | - | (S_promiscuus_M_contig9_18647_1) or (S_promiscuus_M_contig7_17309_1 and S_promiscuus_M_contig17_3836_1) or (S_promiscuus_M_contig7_17443_1) or (S_promiscuus_M_contig9_19115_1) or (S_promiscuus_M_contig17_3836_1) or (S_promiscuus_M_contig7_17309_1) or (S_promiscuus_M_contig21_6084_1) | -
Citrate oxaloacetate-lyase ((pro-3S)-CH2COO- -> acetyl-CoA) | acetyl-CoA + H2O + oxaloacetate -> citrate + CoA + H+ | cytosol | - | (S_promiscuus_M_contig7_17073_1) or (S_promiscuus_M_contig2_5413_1) | -
PEP carboxylase | phosphoenolpyruvate + hydrogencarbonate -> phosphate + oxaloacetate | cytosol | - | (S_promiscuus_M_contig48_14078_1) or (S_promiscuus_M_contig7_17017_1) | -
ATP:pyruvate O2-phosphotransferase | H+ + phosphoenolpyruvate + ADP -> pyruvate + ATP | cytosol | - | (S_promiscuus_M_contig14_2867_1) or (S_promiscuus_M_contig42_13280_1) or (S_promiscuus_M_contig3_9101_1) or (S_promiscuus_M_contig5_14930_1) or (S_promiscuus_M_contig1_561_1) | -
Acetyl-CoA:orthophosphate acetyltransferase | phosphate + acetyl-CoA <-> acetyl phosphate + CoA | cytosol | - | (S_promiscuus_M_contig52_15315_1) or (S_promiscuus_M_contig22_6550_1) | -

Genes: S_promiscuus_M_contig21_5997_1, S_promiscuus_M_contig21_5998_1, S_promiscuus_M_contig49_14229_1, S_promiscuus_M_contig49_14225_1, S_promiscuus_M_contig77_17783_1, S_promiscuus_M_contig21_6257_1, S_promiscuus_M_contig21_6269_1, S_promiscuus_M_contig27_8060_1, S_promiscuus_M_contig14_2751_1, S_promiscuus_M_contig28_8228_1, S_promiscuus_M_contig23_6694_1, S_promiscuus_M_contig7_17073_1, S_promiscuus_M_contig2_5413_1, S_promiscuus_M_contig9_18986_1, S_promiscuus_M_contig9_18987_1, S_promiscuus_M_contig77_17776_1, S_promiscuus_M_contig30_9585_1, S_promiscuus_M_contig5_14448_1, S_promiscuus_M_contig9_18628_1, S_promiscuus_M_contig14_2729_1, S_promiscuus_M_contig38_11667_1, S_promiscuus_M_contig3_9475_1, S_promiscuus_M_contig25_7279_1, S_promiscuus_M_contig49_14146_1, S_promiscuus_M_contig107_1333_1, S_promiscuus_M_contig25_7280_1, S_promiscuus_M_contig25_7277_1, S_promiscuus_M_contig25_7276_1, S_promiscuus_M_contig14_2712_1, S_promiscuus_M_contig107_1329_1, S_promiscuus_M_contig10_1212_1, S_promiscuus_M_contig9_18647_1, S_promiscuus_M_contig7_17309_1, S_promiscuus_M_contig17_3836_1, S_promiscuus_M_contig7_17443_1, S_promiscuus_M_contig9_19115_1, S_promiscuus_M_contig21_6084_1, S_promiscuus_M_contig48_14078_1, S_promiscuus_M_contig7_17017_1, S_promiscuus_M_contig14_2867_1, S_promiscuus_M_contig42_13280_1, S_promiscuus_M_contig3_9101_1, S_promiscuus_M_contig5_14930_1, S_promiscuus_M_contig1_561_1, S_promiscuus_M_contig52_15315_1, S_promiscuus_M_contig22_6550_1, S_promiscuus_M_contig26_7677_1, S_promiscuus_M_contig60_16627_1, S_promiscuus_M_contig19_4366_1, S_promiscuus_M_contig20_5968_1, S_promiscuus_M_contig13_2609_1